Protein modification > phosphorylation > protein kinase (TTK)
Chenopodium quinoa, MapMan bin assignment (MapMan store resource 546)

Identifier: 18.4.16
Parent bin: Protein modification > phosphorylation

Genes assigned to this bin (2):
- aur62004709-ra
- aur62023626-ra
